Other glycan degradation - Rhizobium acidisoli
KEGG pathway rad00511
Organism: Rhizobium acidisoli (Prokaryotes > Bacteria > Alphaproteobacteria > Rhizobium)
Derived from the reference map by orthology, which does not show that the pathway is active here.
Class: Metabolism > Glycan biosynthesis and metabolism

Genes
- CO657_17910: glycoside hydrolase family 2 protein [K01190; EC 3.2.1.23]
- CO657_17780: beta-N-acetylhexosaminidase [K12373; EC 3.2.1.52]
- CO657_29085: beta-N-acetylhexosaminidase [K12373; EC 3.2.1.52]
- CO657_28105: alpha-mannosidase [K01191; EC 3.2.1.24]
- CO657_00715: glycoside hydrolase family 2 protein [K01192; EC 3.2.1.25]
- CO657_10665: glycoside hydrolase family 2 protein [K01192; EC 3.2.1.25]
- CO657_19405: glycoside hydrolase family 2 protein [K01192; EC 3.2.1.25]
